Shewanella sp. HL-SH5
=====================

Carbohydrate-active enzymes of this genome, by CAZy family (locus or protein name [GenBank protein]).
Taxonomy ID: 3436241
Lineage: cellular organisms; Bacteria; Pseudomonadati; Pseudomonadota; Gammaproteobacteria; Alteromonadales; Shewanellaceae; Shewanella; unclassified Shewanella
Glycoside Hydrolases (GH) in 28 proteins; GlycosylTransferases (GT) in 28 proteins; Polysaccharide Lyases (PL) in 1 proteins; Carbohydrate Esterases (CE) in 2 proteins; Auxiliary Activitys (AA) in 1 proteins; Carbohydrate-Binding Modules (CBM) in 12 proteins

GH1
  ACRWQM_07000 [XXI22053.1]
GH3
  ACRWQM_07010 [XXI22500.1]
  ACRWQM_07565 (NagZ) [XXI22153.1]
GH10
  ACRWQM_06385 [XXI21940.1]
GH13
  ACRWQM_09805 [XXI19247.1]
  ACRWQM_17970 [XXI20744.1]
  ACRWQM_09810 [XXI19248.1]
  ACRWQM_09790 [XXI19244.1]
GH15
  ACRWQM_09865 [XXI19257.1]
GH16
  ACRWQM_07015 [XXI22055.1]
GH18+CBM5
  ACRWQM_06770 [XXI22011.1]
GH20
  ACRWQM_04635 [XXI21634.1]
GH23
  ACRWQM_12390 (MltF) [XXI19704.1]
  ACRWQM_10595 [XXI19395.1]
  ACRWQM_00650 [XXI22435.1]
GH23+CBM50+CBM50
  ACRWQM_08735 [XXI22363.1]
GH23+CBM50+CBM50+CBM50
  ACRWQM_08515 [XXI22324.1]
GH73
  ACRWQM_12110 (FlgJ) [XXI19653.1]
GH77
  ACRWQM_08355 (MalQ) [XXI22293.1]
GH97
  ACRWQM_09855 [XXI22536.1]
GH103
  ACRWQM_03655 (MltB) [XXI21466.1]
  ACRWQM_08275 [XXI22518.1]
GHnc
  ACRWQM_13325 [XXI19876.1]
  ACRWQM_12755 [XXI19775.1]
GT1
  ACRWQM_16050 [XXI20386.1]
GT2
  ACRWQM_06390 [XXI21941.1]
  ACRWQM_05330 [XXI21754.1]
  ACRWQM_04870 [XXI21675.1]
  ACRWQM_16915 [XXI20551.1]
  ACRWQM_04865 (fragment) [XXI21674.1]
  ACRWQM_06370 [XXI21937.1]
  ACRWQM_05705 [XXI21825.1]
GT2+GT2
  ACRWQM_16910 [XXI20550.1]
GT4
  ACRWQM_15850 [XXI20348.1]
GT5
  ACRWQM_08380 [XXI22297.1]
GT9
  ACRWQM_17530 [XXI20664.1]
  ACRWQM_01910 [XXI21150.1]
GT19
  ACRWQM_10950 (LpxB) [XXI19460.1]
GT25
  ACRWQM_01925 [XXI21153.1]
GT26
  ACRWQM_06360 [XXI21935.1]
  ACRWQM_05700 [XXI21824.1]
GT28
  ACRWQM_01195 (MurG) (fragment) [XXI22443.1]
GT30
  ACRWQM_17540 (WaaA) [XXI20666.1]
GT35
  ACRWQM_08370 [XXI22295.1]
GT51
  ACRWQM_01420 [XXI21061.1]
  ACRWQM_14945 (MrcB) [XXI20181.1]
  ACRWQM_02170 (MtgA) [XXI21195.1]
GT104
  ACRWQM_08400 (EarP) [XXI22301.1]
GT119
  ACRWQM_03660 (RodA) [XXI21467.1]
  ACRWQM_01190 (FtsW) [XXI21025.1]
GTnc
  ACRWQM_12265 [XXI19681.1]
  ACRWQM_04855 [XXI21672.1]
PL7
  ACRWQM_16285 (fragment) [XXI20432.1]
CE9
  ACRWQM_04650 (NagA) [XXI21637.1]
CE11
  ACRWQM_01220 (LpxC) [XXI21030.1]
AA10+CBM5
  ACRWQM_06765 [XXI22010.1]
CBM5+GH18+CBM5
  ACRWQM_06760 [XXI22009.1]
CBM41+CBM48+GH13
  ACRWQM_12660 (PulA) [XXI19756.1]
CBM48+GH13
  ACRWQM_08360 (GlgB) [XXI22294.1]
  ACRWQM_08365 (GlgX) [XXI22521.1]
CBM50
  ACRWQM_15165 [XXI20222.1]
  ACRWQM_12865 [XXI19791.1]
  ACRWQM_18280 [XXI20802.1]